Pathway: Pantothenate and CoA biosynthesis - Vibrio paracholerae
KEGG pathway vpl00770
Organism: Vibrio paracholerae (Prokaryotes > Bacteria > other Gammaproteobacteria > Vibrio)
Genes are placed on KEGG's reference pathway by orthology. The organism may not use every step.
Class: Metabolism > Metabolism of cofactors and vitamins

[Coenzyme A biosynthesis, pantothenate => CoA (module M00120, complete in this genome)]
1. Pantothenate => D-4'-Phosphopantothenate. ATP + Pantothenate <=> ADP + D-4'-Phosphopantothenate (R03018, EC 2.7.1.33). Catalysed by type I pantothenate kinase: coaA (SA104470976_02407).
2. D-4'-Phosphopantothenate => (R)-4'-Phosphopantothenoyl-L-cysteine. CTP + D-4'-Phosphopantothenate + L-Cysteine <=> CMP + Diphosphate + (R)-4'-Phosphopantothenoyl-L-cysteine (R04231, EC 6.3.2.5). Catalysed by phosphopantothenoylcysteine decarboxylase / phosphopantothenate---cysteine ligase: coaBC (SA104470976_02529).
3. (R)-4'-Phosphopantothenoyl-L-cysteine => Pantetheine 4'-phosphate. (R)-4'-Phosphopantothenoyl-L-cysteine <=> Pantetheine 4'-phosphate + CO2 (R03269, EC 4.1.1.36). Catalysed by phosphopantothenoylcysteine decarboxylase / phosphopantothenate---cysteine ligase: coaBC.
4. Pantetheine 4'-phosphate <=> Dephospho-CoA. ATP + Pantetheine 4'-phosphate <=> Diphosphate + Dephospho-CoA (R03035, EC 2.7.7.3). Catalysed by pantetheine-phosphate adenylyltransferase: coaD (SA104470976_02522).
5. Dephospho-CoA => CoA. ATP + Dephospho-CoA <=> ADP + CoA (R00130, EC 2.7.1.24). Catalysed by dephospho-CoA kinase: coaE (SA104470976_00399).

[Pantothenate biosynthesis, valine/L-aspartate => pantothenate (module M00119, partly present)]
1. L-Valine <=> 3-Methyl-2-oxobutanoic acid. L-Valine + 2-Oxoglutarate <=> 3-Methyl-2-oxobutanoic acid + L-Glutamate (R01214, EC 2.6.1.42). Catalysed by branched-chain amino acid aminotransferase: ilvE_1 (SA104470976_00019), ilvE_2 (SA104470976_00020).
2. 3-Methyl-2-oxobutanoic acid => 2-Dehydropantoate. 5,10-Methylenetetrahydrofolate + 3-Methyl-2-oxobutanoic acid + H2O <=> Tetrahydrofolate + 2-Dehydropantoate (R01226, EC 2.1.2.11). Catalysed by 3-methyl-2-oxobutanoate hydroxymethyltransferase: panB (SA104470976_02134).
3. 2-Dehydropantoate <=> (R)-Pantoate. (R)-Pantoate + NADP+ <=> 2-Dehydropantoate + NADPH + H+ (R02472, EC 1.1.1.169). Catalysed by 2-dehydropantoate 2-reductase: panE (SA104470976_00508).
4. New starting compound: L-Aspartate => beta-Alanine. L-Aspartate <=> beta-Alanine + CO2 (R00489, EC 4.1.1.11). Catalysed by aspartate 1-decarboxylase: ddc_1 (SA104470976_00901).
5. (R)-Pantoate + beta-Alanine => Pantothenate. ATP + (R)-Pantoate + beta-Alanine <=> AMP + Diphosphate + Pantothenate (R02473, EC 6.3.2.1). Catalysed by pantoate--beta-alanine ligase: panC (SA104470976_02135).

[Further reactions]
* Pantetheine 4'-phosphate <=> Dephospho-CoA. Dephospho-CoA + H2O <=> Pantetheine 4'-phosphate + AMP (R03036, EC 3.6.1.9). Catalysed by nucleoside triphosphate diphosphatase: mazG (SA104470976_00377).
* CoA + Apo-[acyl-carrier protein] => Acyl-carrier protein + Adenosine 3',5'-bisphosphate. CoA + Apo-[acyl-carrier protein] <=> Adenosine 3',5'-bisphosphate + Acyl-carrier protein (R01625, EC 2.7.8.7). Catalysed by holo-[acyl-carrier protein] synthase: acpS (SA104470976_00370).
* Pyruvate => (S)-2-Acetolactate. (S)-2-Acetolactate + CO2 <=> 2 Pyruvate (R00226, EC 2.2.1.6). Catalysed by acetolactate synthase I/II/III large subunit: ilvG (SA104470976_00022), ilvI_2 (SA104470976_00344), budB (SA104470976_01315); acetolactate synthase I/III small subunit: ilvH (SA104470976_00345); acetolactate synthase II small subunit: ilvM (SA104470976_00021).
* (S)-2-Acetolactate => (R)-2,3-Dihydroxy-3-methylbutanoate. (R)-2,3-Dihydroxy-3-methylbutanoate + NADP+ <=> (S)-2-Acetolactate + NADPH + H+ (R04439, EC 1.1.1.86). Catalysed by ketol-acid reductoisomerase: ilvC (SA104470976_02573).
* (R)-2,3-Dihydroxy-3-methylbutanoate => 3-Methyl-2-oxobutanoic acid. (R)-2,3-Dihydroxy-3-methylbutanoate <=> 3-Methyl-2-oxobutanoic acid + H2O (R04441, EC 4.2.1.9). Catalysed by dihydroxy-acid dehydratase: ilvD (SA104470976_00018).
* Pantetheine => Pantetheine 4'-phosphate. ATP + Pantetheine <=> ADP + Pantetheine 4'-phosphate (R02971, EC 2.7.1.33). Catalysed by type I pantothenate kinase: coaA.
* N-((R)-Pantothenoyl)-L-cysteine => (R)-4'-Phosphopantothenoyl-L-cysteine. ATP + N-((R)-Pantothenoyl)-L-cysteine <=> ADP + (R)-4'-Phosphopantothenoyl-L-cysteine (R04391, EC 2.7.1.33). Catalysed by type I pantothenate kinase: coaA.

[Compounds on the reference map, across all species]
CoA; Pyruvate; L-Aspartate; Adenosine 3',5'-bisphosphate; L-Cysteine; beta-Alanine; Uracil; 3-Methyl-2-oxobutanoic acid; L-Valine; Acyl-carrier protein; 5,6-Dihydrouracil; (R)-Pantoate; Spermine; Pantetheine; Pantothenate; Dephospho-CoA; 2-Dehydropantoate; (R)-4-Dehydropantoate; (R)-3,3-Dimethylmalate; Pantetheine 4'-phosphate; 3-Ureidopropionate; D-4'-Phosphopantothenate; Apo-[acyl-carrier protein]; N-((R)-Pantothenoyl)-L-cysteine; (R)-2,3-Dihydroxy-3-methylbutanoate; (R)-4'-Phosphopantothenoyl-L-cysteine; 3-Aminopropanal; Pantothenol; (S)-2-Acetolactate; (R)-4-Phosphopantoate

[Modules complete in this genome]
* Valine/isoleucine biosynthesis, pyruvate => valine / 2-oxobutanoate => isoleucine (M00019)
* Coenzyme A biosynthesis, pantothenate => CoA (M00120)

[Related pathways]
* Glycolysis / Gluconeogenesis; Pyrimidine metabolism; Alanine, aspartate and glutamate metabolism; Cysteine and methionine metabolism; Arginine and proline metabolism; beta-Alanine metabolism; Propanoate metabolism
